# Carbapenem biosynthesis - Eremothecium gossypii
KEGG pathway ago00332
Organism: Eremothecium gossypii (Eukaryotes > Fungi > Ascomycetes > Saccharomycetes)
Genes are placed on KEGG's reference pathway by orthology. The organism may not use every step.
Class: Metabolism > Biosynthesis of other secondary metabolites

Carbapenems are broad-spectrum beta-lactam antibiotics, which are often considered as the antibiotics of last resort. A naturally occurring carbapenem, thienamycin, was first discovered in Streptomyces cattleya. This diagram shows how a simple carbapenem, carbapenem-3-carboxylate, is synthesized from malonyl-CoA and pyrroline-5-carboxylate. For structurally complex carbapenems, such as thienamycin, olivanic acid, epi-thienamycin and carbapenems of the OA-6129 group, uncertainty remains about the mechanism and timing for the inversion of the C-5 carbapenam bridgehead, the desaturation of the C-2/C-3 bond and the attachment of the C-2 and C-6 side chains.

Reactions
  L-Glutamate => L-Glutamyl 5-phosphate. ATP + L-Glutamate <=> ADP + L-Glutamyl 5-phosphate (R00239, EC 2.7.2.11). Catalysed by glutamate 5-kinase: AGOS_AAL061C.
  L-Glutamyl 5-phosphate => L-Glutamate 5-semialdehyde. L-Glutamate 5-semialdehyde + Orthophosphate + NADP+ <=> L-Glutamyl 5-phosphate + NADPH + H+ (R03313, EC 1.2.1.41). Catalysed by glutamate-5-semialdehyde dehydrogenase: AGOS_ADR351C.
